EMBL GEMs Methylomicrobium alcaliphilum 20Z, a genome-scale metabolic model of Methylomicrobium alcaliphilum 20Z: subsystems with one or two reactions
The model file names no subsystems; reactions are grouped by the subsystem or pathway that their identifiers have in BiGG, VMH, KEGG or MetaCyc, so a group may be only a fragment of its pathway.

- 4-Aminobutanal + H2O + NADP+ => 4-Aminobutanoate + 2 H+ + NADPH in the cytosol. 4-Aminobutyraldehyde:NAD+ oxidoreductase (EC 1.2.1.3), no gene assigned.
Subsystem: Urea cycle and metabolism of amino groups

- N-Acetyl-D-glucosamine 6-phosphate <=> N-Acetyl-D-glucosamine 1-phosphate in the cytosol. Phosphoacetylglucosamine mutase (EC 5.4.2.3), no gene assigned.
Subsystem: Aminosugars metabolism

- ATP + Deoxycytidine => ADP + DCMP + H+ in the cytosol. Deoxycytidine kinase (EC 2.7.1.145, 2.7.1.213, 2.7.1.74), no gene assigned.
Subsystem: Nucleotides and nucleic acids

- Adenosine + GTP => AMP + GDP + H+ in the cytosol. Adenosine kinase, encoded by WP_014148840.1.
- Adenosine + DGTP => AMP + DGDP + H+ in the cytosol. Adenosine kinase, encoded by WP_014148840.1.
Subsystem: Purine synthesis

- 5-amino-1-(5-phospho-D-ribosyl)imidazole + 2 H+ => 4-Amino-5-hydroxymethyl-2-methylpyrimidine + Glycolaldehyde + Phosphate in the cytosol. 4 amino 5 hydroxymethyl 2 methylpyrimidine synthetase, no gene assigned.
Subsystem: Thiamine metabolism

- 5-amino-1-(5-phospho-D-ribosyl)imidazole + H2O => 4-Amino-5-hydroxymethyl-2-methylpyrimidine + Glycolaldehyde + 0.5 O2 + Phosphate in the cytosol. 4 amino 5 hydroxymethyl 2 methylpyrimidine synthetase, no gene assigned.
Subsystem: Coenzymes and prosthetic groups

- 5-amino-1-(5-phospho-D-ribosyl)imidazole + CO2 <=> 5-amino-1-(5-phospho-D-ribosyl)imidazole-4-carboxylate + H+ in the cytosol. Phosphoribosylaminoimidazole carboxylase (EC 4.1.1.21), encoded by WP_014147849.1 and WP_046061029.1.
Subsystem: IMP Biosynthesis

- 2-Oxoglutarate + D-Alanine <=> D-Glutamate + Pyruvate in the cytosol. D-alanine transaminase (EC 2.6.1.21), encoded by WP_014149809.1.
Subsystem: Stickland Reaction

- D-Glyceraldehyde + H+ + NADPH => Glycerol + NADP+ in the cytosol. Alcohol dehydrogenase  glycerol  NADP (EC 1.1.1.72), encoded by WP_046061324.1.
Subsystem: Glycerolipid metabolism

- Adenosine 5'-phosphosulfate + Reduced thioredoxin => AMP + 2 H+ + Sulfite + Oxidized thioredoxin in the cytosol. Adenosine 5'-phosphosulfate reductase; (EC 1.8.4.10), encoded by WP_014149221.1.
- 5 H+ + 3 NADPH + Sulfite => 3 H2O + Hydrogen sulfide + 3 NADP+ in the cytosol. Sulfite reductase (NADPH2) (EC 1.8.1.2), encoded by WP_014148010.1 and WP_014149710.1.
Subsystem: Sulfur metabolism

- CoA + 4 H+ + O-Succinylbenzoyl-CoA <=> Succinyl-CoA + Benzoyl-CoA in the cytosol. Benzoylsuccinyl-CoA thiolase, no gene assigned.
- 4 H+ + Succinyl-CoA + Benzoate <=> Succinate + Benzoyl-CoA in the cytosol. Succinyl:benzoate CoA transferase, no gene assigned.
Subsystem: Aromatic Compound degradation

- Phosphate + Cellobiose <=> D-Glucose 1-phosphate + D-Glucose in the cytosol. Cellobiose phosphorylase (EC 2.4.1.20), encoded by WP_014148968.1.
Subsystem: Cellulose Metabolism

- ATP + Deoxyadenosine => ADP + DAMP + H+ in the cytosol. Deoxyadenosine kinase (EC 2.7.1.76), no gene assigned.
- ATP + Deoxyguanosine => ADP + DGMP + H+ in the cytosol. Deoxyguanosine kinase (EC 2.7.1.113, 2.7.1.145, 2.7.1.74), no gene assigned.
Subsystem: Purine metabolism

- D-Alanine + H2O + O2 => Hydrogen peroxide + Ammonium + Pyruvate in the cytosol. D amino acid oxidase (EC 1.4.3.3), encoded by WP_014147089.1.
- L-Alanine + Reduced glutathione => Cys-Gly + 5 L Glutamyl L alanine in the cytosol. G glutamyltransferase (EC 2.3.2.2), encoded by WP_014149333.1.
Subsystem: Other Amino Acid Metabolism

- CTP + H+ + H2O => Ammonium + UTP in the cytosol. DCTP deaminase (EC 3.5.4.13), encoded by WP_014150171.1.
Subsystem: Pyrimidine metabolism

- GTP + 3 H2O => Formate + 2 H+ + Diphosphate + 2 5 Diamino 6 hydroxy 4 5 phosphoribosylamino pyrimidine in the cytosol. GTP cyclohydrolase II, encoded by WP_014147216.1 or WP_014149347.1 or WP_083877788.1.
- H+ + H2O + 2 5 Diamino 6 hydroxy 4 5 phosphoribosylamino pyrimidine => 5-Amino-6-(5'-phosphoribosylamino)uracil + Ammonium in the cytosol. Diaminohydroxyphosphoribosylaminopyrimidine deaminase, encoded by WP_014149349.1.
Subsystem: Riboflavin metabolism

- D-Fructose 1-phosphate <=> Dihydroxyacetone phosphate + D-Glyceraldehyde in the cytosol. D Fructose 1 phosphate D glyceraldehyde 3 phosphate lyase (EC 4.1.2.13), encoded by WP_046061698.1.
- GTP + H+ + D-Mannose 1-phosphate => GDP-D-mannose + Diphosphate in the cytosol. Mannose 1 phosphate guanylyltransferase (EC 2.7.7.13), encoded by WP_014149930.1.
Subsystem: Fructose and mannose metabolism

- CO2 + H+ + Ferredoxin (reduced form 4:2) => Formate + Ferredoxin (oxidized form 4:2) in the cytosol. Formate Dehydrogenase(Ferredoxin dependent), encoded by WP_014148361.1.
Subsystem: Wood Ljungadhl Pathway

- H+ + NADP+ + 2 Reduced ferredoxin <=> NADPH + 2 Oxidized ferredoxin in the cytosol. Ferredoxin---NADP+ reductase (EC 1.18.1.2), no gene assigned.
- H+ + NADPH + 0.5 O2 => H2O + NADP+ in the cytosol. Mehler reaction (EC 1.6.3.2), encoded by WP_014149992.1.
Subsystem: Photosynthesis

- 5 L Glutamyl L alanine => L-Alanine + 5-Oxoproline in the cytosol. GGLUCT2, no gene assigned.
Subsystem: Membrane Metabolism

- 2 Glyoxylate + H+ => CO2 + 2 Hydroxy 3 oxopropanoate in the cytosol. Glyoxalate carboligase (EC 4.1.1.47), no gene assigned.
- (R)-Glycerate + NAD+ <=> H+ + NADH + 2 Hydroxy 3 oxopropanoate in the cytosol. 2 hydroxy 3 oxopropionate reductase  NAD (EC 1.1.1, 1.1.1.60), encoded by WP_014149829.1.
Subsystem: Carbohydrates and related molecules

- Glyoxylate + H+ + NADH => Glycolate + NAD+ in the cytosol. Glycolate dehydrogenase (NAD) (EC 1.1.1.79), encoded by WP_014149644.1.
Subsystem: Glyoxylate Metabolism

- Glycolate + O2 => Glyoxylate + Hydrogen peroxide in the cytosol. Glycolate oxidase (EC 1.1.3.15), encoded by WP_046060990.1 or (WP_014148156.1 and WP_014148157.1 and WP_014148158.1).
- Glycine + H2O + O2 => Glyoxylate + Hydrogen peroxide + Ammonium in the cytosol. Glycine oxidase (EC 1.4.3.19, 1.4.3.3), encoded by WP_014147089.1.
Subsystem: Glyoxylate and dicarboxylate metabolism

- Reduced glutathione + H2O => Cys-Gly + L-Glutamate in the cytosol. Glutathione hydralase (periplasmic) (EC 3.4.19, 3.4.19.13), encoded by WP_014148529.1.
- ATP + 2 H2O + 5-Oxoproline => ADP + L-Glutamate + H+ + Phosphate in the cytosol. 5-Oxoproline amidohydrolase (ATP-hydrolysing) (ir) (EC 3.5.2.9), encoded by WP_014149064.1.
Subsystem: Glutathione metabolism

- CO2 + H2O <=> H+ + Bicarbonate in the cytosol. HCO3 equilibration reaction (EC 4.2.1.1), encoded by WP_014146935.1 or WP_014148878.1 or WP_014150005.1 (can also be spontaneous).
Subsystem: Butanoate metabolism

- 2-Hydroxyhepta-2-4-dienedioate <=> 2-Oxohept-3-ene-1,7-dioate in the cytosol. 2-hydroxyhepta-2,4-diene-1,7-dioate isomerase, encoded by WP_014146667.1.
Subsystem: Tyrosine metabolism

- Isocitrate + NAD+ <=> 2-Oxoglutarate + CO2 + NADH in the cytosol. Isocitrate dehydrogenase (NAD) (EC 1.1.1.41), encoded by WP_014149455.1.
Subsystem: Citrate cycle (TCA cycle)

- Menaquinol 8 + 2 Pyruvate + Dihydrolipoyl carrier protein LarG <=> 2 D-Lactate + Menaquinone 8 + Lipoyl carrier protein LarG in the cytosol. Lactate dehydrogenase, no gene assigned.
Subsystem: Anaplerotic Pathway

- NAD+ + Dihydrolipoyl carrier protein LarG => H+ + NADH + Lipoyl carrier protein LarG in the cytosol. Dihydrolipoamide dehydrogenase, no gene assigned.
- L-Serine => H+ + Pyruvate + Ammonia in the cytosol. SER AL (EC 4.3.1.19), encoded by WP_014149854.1.
Subsystem: Glycine, serine and threonine metabolism

- H+ + H2O + 5-Methylcytosine <=> Ammonium + Thymine in the cytosol. 5-Methylcytosine aminohydrolase (EC 3.5.4.1), encoded by WP_084685212.1.
Subsystem: Nucleotide Metabolism

- 2-C-methyl-D-erythritol 2,4-cyclodiphosphate + H+ => 1-hydroxy-2-methyl-2-(E)-butenyl 4-diphosphate + H2O in the cytosol. 2C-methyl-D-erythritol 2,4 cyclodiphosphate dehydratase, encoded by WP_014148186.1.
Subsystem: Polyprenyl Metabolism

- H+ + NADH + Menaquinone 7 => NAD+ + Menaquinol 7 in the cytosol. NADH dehydrogenase  Menaquinone 7  no proton, encoded by WP_014146781.1 or WP_014146884.1.
- 2 H+ [cytosol] + Nitrate [cytosol] + Menaquinol 7 [cytosol] => H2O [cytosol] + Nitrite [cytosol] + 2 H+ [extracellular space] + Menaquinone 7 [cytosol]. Nitrate reductase, no gene assigned.
Subsystem: Membrane bioenergetics

- H+ + Nicotinate + 5-Phospho-alpha-D-ribose 1-diphosphate => Nicotinate D-ribonucleotide + Diphosphate in the cytosol. NAPRTase (EC 2.4.2.11), encoded by WP_014146872.1.
Subsystem: Nicotinate and nicotinamide metabolism

- H+ + Ammonia <=> Ammonium in the cytosol. Ammomnium proton dissociation, spontaneous (no gene).
Subsystem: Other

- ATP + H2O => ADP + H+ + Phosphate in the cytosol. Nucleoside-triphosphatase (ATP) (EC 3.6.4.9), encoded by WP_014147511.1 or WP_014148358.1 or WP_046061073.1.
- ATP + H2O => ADP + H+ + Phosphate in the cytosol. ATP maintenance requirement (EC 3.6.1.15, 3.6.1.3, 3.6.1.5), spontaneous (no gene).
Subsystem: Biomass and maintenance functions

- Nitrate + Reduced thioredoxin => H2O + Nitrite + Oxidized thioredoxin in the cytosol. NTRARz, encoded by WP_014150373.1.
Subsystem: Nitrite metabolism

- H+ + Pyruvate + Lipoamide => CO2 + S-Acetyldihydrolipoamide in the cytosol. Pyruvate dehydrogenase (lipoamide) (EC 1.2.4.1), encoded by WP_014147844.1.
- CoA + S-Acetyldihydrolipoamide <=> Acetyl-CoA + Dihydrolipoamide in the cytosol. Pyruvate dehydrogenase (dihydrolipoamide) reversible (EC 2.3.1.12), encoded by WP_014147843.1.
Subsystem: Gluconeogenesis

- ATP + Phosphate + Pyruvate => AMP + H+ + Phosphoenolpyruvate + Diphosphate in the cytosol. Pyruvate,phosphate dikinase. (EC 2.7.9.1), encoded by WP_014148183.1.
Subsystem: Central Metabolism

- ATP + Diphosphate => ADP + Inorganic triphosphate in the cytosol. Polyphosphate kinase, encoded by WP_014148105.1 or WP_014148677.1 or WP_014149263.1.
- ATP + Phosphate => ADP + Diphosphate in the cytosol. Polyphosphate kinase, encoded by WP_014148677.1 or WP_014149263.1.
Subsystem: Respiration

- ATP + H+ + Sulfate => Adenosine 5'-phosphosulfate + Diphosphate in the cytosol. Sulfate adenylyltransferase (EC 2.7.7.4), encoded by WP_014149295.1 and WP_014149296.1.
Subsystem: Nucleotides

- D-Fructose 6-phosphate + UDPglucose => H+ + Sucrose 6-phosphate + UDP in the cytosol. Sucrose phosphate synthase (EC 2.4.1.14), encoded by WP_084685277.1.
- H2O + Sucrose 6-phosphate => Phosphate + Sucrose in the cytosol. Sucrose-phosphate phosphatase (EC 3.1.3.24), encoded by WP_014147116.1.
Subsystem: Glycogen and sucrose metabolism

- Pyruvate + L-Serine <=> L-Alanine + Hydroxypyruvate in the cytosol. Serine-pyruvate aminotransferase (EC 2.6.1.51), encoded by WP_014149643.1.
Subsystem: Alanine, aspartate and glutamate metabolism

- Succinate [cytosol] + Fumarate [extracellular space] <=> Fumarate [cytosol] + Succinate [extracellular space]. Succinate:fumarate antiporter, no gene assigned.
Subsystem: FUM transport

- 4 H+ + 3 NADPH + Sulfite => 3 H2O + Hydrogen sulfide + 3 NADP+ in the cytosol. Sulfite reductase  NADPH2 (EC 1.8.1.2), encoded by WP_014150214.1 or WP_014150215.1.
Subsystem: Phosphate and sulfur

- Hydrogen peroxide + Reduced thioredoxin => 2 H2O + Oxidized thioredoxin in the cytosol. Hydrogen peroxide reductase (thioredoxin) (EC 1.11.1.16), encoded by (WP_014148757.1 and WP_014149630.1) or (WP_014149630.1 and WP_014150366.1).
Subsystem: Cofactor and Prosthetic Group Metabolism

- 2-Oxoglutarate + L-Tryptophan <=> L-Glutamate + Indolepyruvate in the cytosol. Tryptophan transaminase (EC 2.6.1.27), encoded by WP_014149469.1.
Subsystem: Tryptophan metabolism

- 2 H+ + H2O + Urea => CO2 + 2 Ammonium in the cytosol. Urease (EC 3.5.1.5), encoded by (WP_014148249.1 and WP_014148250.1 and WP_014148251.1) or (WP_014148248.1 and WP_014148249.1 and WP_014148250.1 and WP_014148251.1 and WP_014148252.1 and WP_014148253.1 and WP_014148254.1).
Subsystem: UREA CYCLE